Carbohydrate-active enzymes of one genome, by CAZy family (locus or protein name [GenBank protein]).
Glycoside Hydrolases (GH) in 34 proteins; GlycosylTransferases (GT) in 87 proteins; Carbohydrate-Binding Modules (CBM) in 16 proteins

GH3
  K9F62_19125 (NagZ) [UJX40776.1]
GH13
  K9F62_00300 (fragment) [UJX41182.1]
  K9F62_04120 [UJX41896.1]
  K9F62_09475 (TreS) [UJX42882.1]
  K9F62_14550 (TreZ) [UJX39929.1]
  K9F62_14560 (TreY) [UJX39931.1]
GH18
  K9F62_02685 [UJX41625.1]
GH23
  K9F62_11795 [UJX43193.1]
  K9F62_05700 [UJX42174.1]
  K9F62_08450 [UJX42687.1]
  K9F62_10380 [UJX43187.1]
  K9F62_10025 [UJX42985.1]
  K9F62_17000 [UJX40379.1]
  K9F62_01110 [UJX41327.1]
  K9F62_19570 [UJX40858.1]
GH23+CBM50+CBM50+CBM50+CBM50+CBM50
  K9F62_09615 [UJX42909.1]
GH24
  K9F62_03140 [UJX41710.1]
GH50
  K9F62_10730 [UJX39210.1]
GH51
  K9F62_09655 [UJX42917.1]
GH57
  K9F62_04465 [UJX41947.1]
  K9F62_00305 [UJX41183.1]
  K9F62_14555 [UJX39930.1]
GH77
  K9F62_07770 (MalQ) [UJX42553.1]
GH102
  K9F62_08365 [UJX42671.1]
GH103
  K9F62_08280 [UJX43170.1]
  K9F62_11815 [UJX39415.1]
GH133
  K9F62_00315 [UJX41185.1]
GH186
  K9F62_00320 [UJX41186.1]
GH189+GH94
  K9F62_00400 [UJX41200.1]
GHnc
  K9F62_18835 [UJX40726.1]
GT1
  K9F62_05345 [UJX42109.1]
  K9F62_12510 [UJX39550.1]
  K9F62_11920 [UJX39436.1]
GT2
  K9F62_18800 [UJX40719.1]
  K9F62_00115 [UJX41148.1]
  K9F62_19060 [UJX40764.1]
  K9F62_07330 [UJX43165.1]
  K9F62_02515 [UJX41592.1]
  K9F62_05050 [UJX42056.1]
  K9F62_05785 [UJX42190.1]
  K9F62_03815 [UJX41839.1]
  K9F62_19365 [UJX40822.1]
  K9F62_00325 (MdoH) [UJX41187.1]
  K9F62_19140 [UJX40779.1]
  K9F62_00095 [UJX41144.1]
  K9F62_09055 [UJX42803.1]
  K9F62_08695 [UJX42734.1]
  K9F62_02530 [UJX41595.1]
  K9F62_07995 [UJX42598.1]
  K9F62_09045 [UJX42801.1]
  K9F62_09125 [UJX42817.1]
  K9F62_00110 [UJX41147.1]
  K9F62_05300 [UJX42102.1]
  K9F62_02520 [UJX41593.1]
  K9F62_02670 [UJX41622.1]
  K9F62_15835 [UJX40157.1]
  K9F62_15985 [UJX40187.1]
  K9F62_14690 [UJX39956.1]
  K9F62_14735 [UJX39963.1]
  K9F62_15980 [UJX40186.1]
  K9F62_12570 [UJX39562.1]
  K9F62_10700 [UJX39204.1]
GT4
  K9F62_01970 [UJX41489.1]
  K9F62_02560 [UJX41601.1]
  K9F62_18780 [UJX40715.1]
  K9F62_18765 [UJX40712.1]
  K9F62_19135 [UJX40778.1]
  K9F62_18840 [UJX40727.1]
  K9F62_04950 [UJX42037.1]
  K9F62_04190 [UJX41900.1]
  K9F62_18790 [UJX40717.1]
  K9F62_18760 [UJX40711.1]
  K9F62_16795 [UJX40341.1]
  K9F62_07335 [UJX42472.1]
  K9F62_16870 [UJX40356.1]
  K9F62_18820 [UJX40723.1]
  K9F62_05245 [UJX42093.1]
  K9F62_04975 [UJX42042.1]
  K9F62_08860 [UJX42765.1]
  K9F62_07725 [UJX42544.1]
  K9F62_04185 [UJX41899.1]
  K9F62_04990 [UJX42045.1]
  K9F62_18750 [UJX40709.1]
  K9F62_05400 [UJX42120.1]
  K9F62_18830 [UJX40725.1]
  K9F62_04955 [UJX42038.1]
  K9F62_18795 [UJX40718.1]
  K9F62_18755 [UJX40710.1]
  K9F62_12290 [UJX39507.1]
  K9F62_11900 [UJX39432.1]
  K9F62_15335 (fragment) [UJX40069.1]
  K9F62_15810 [UJX40154.1]
  K9F62_15830 [UJX40156.1]
  K9F62_15840 [UJX40158.1]
  K9F62_11905 [UJX39433.1]
GT4+GT2
  K9F62_15815 [UJX40155.1]
GT5
  K9F62_19035 (GlgA) [UJX40759.1]
GT9
  K9F62_19045 [UJX40761.1]
  K9F62_19115 [UJX40774.1]
  K9F62_14915 [UJX39998.1]
  K9F62_12575 [UJX39563.1]
GT21
  K9F62_05390 [UJX42118.1]
GT28
  K9F62_20710 (MurG) [UJX41068.1]
GT35
  K9F62_07405 (GlgP) [UJX42485.1]
  K9F62_07500 [UJX42503.1]
  K9F62_03705 [UJX41820.1]
GT41
  K9F62_00125 [UJX41150.1]
GT51
  K9F62_11970 [UJX39445.1]
  K9F62_14440 (PbpC) [UJX39907.1]
GT84
  K9F62_00395 [UJX41199.1]
GT119
  K9F62_07615 (RodA) [UJX42523.1]
  K9F62_20715 (FtsW) [UJX41069.1]
GT121
  K9F62_12485 [UJX39545.1]
  K9F62_18845 [UJX40728.1]
GTnc
  K9F62_09100 [UJX42812.1]
  K9F62_16590 [UJX40302.1]
CBM35
  K9F62_16675 [UJX40317.1]
CBM48
  K9F62_21010 [UJX41122.1]
CBM48+GH13
  K9F62_07835 (GlgB) [UJX42566.1]
  K9F62_19030 (GlgB) [UJX40758.1]
  K9F62_00310 (TreZ) [UJX41184.1]
CBM50
  K9F62_08520 [UJX42700.1]
  K9F62_07785 [UJX42556.1]
  K9F62_20230 [UJX40980.1]
  K9F62_20280 [UJX40990.1]
  K9F62_17525 [UJX40479.1]
  K9F62_05045 [UJX42055.1]
  K9F62_15620 [UJX40117.1]
CBM50+CBM50
  K9F62_01350 [UJX41373.1]
CBM50+CBM50+CBM50
  K9F62_00775 [UJX41268.1]
CBM50+CBM50+CBM50+CBM50+CBM50+CBM50
  K9F62_08300 [UJX42658.1]

Together, these records describe Desulfovibrio sp. JY.